Organism: Hanamia caeni. Proteins placed by automatic annotation (unreviewed entries).

Other members. Genes: efp (EFY79_01175, A0A3M9NQI5)

Pathway: polypeptide chain elongation (protein biosynthesis) in Hanamia caeni.
